Cubn
Organism: Rattus norvegicus (translated from human by orthology)
Evidence: text mining, prediction, high-throughput screens or automatic expansion of pathway diagrams; not curated as such by hand
Identifier: A0A0G2K9R4

Text-mined or predicted regulation:
Transcription factors without a cited paper, each regulates transcription of Cubn: A0A8I5ZMQ8, Egr1, Ets1, Foxa1, Foxp1, Gata3, Prdm14 [PAZAR, DoRothEA confidence D]; A0A8I5ZMT2, A6HC66, A6HJ62, A6IHU9, Atf3, Cebpb, Eomes, Fosl1, Fosl2, Foxm1, Foxo1, Gata6, Hmbox1, Ikzf1, Jun, Jund, Lhx2, Mafg, Mef2a, Meis1, Meis2, Myod1, Nfic, Otx2, Pax6, Pax8, Q6MG87, Runx2, Rxra, Smad3, Sox10, Spi1, Tcf12, Tcf7l2, Tead4, Znf24 [ReMap, DoRothEA confidence D]; Esr1 [ARACNe-GTEx, PAZAR, DoRothEA confidence D]; Fos, Gata2, Mitf, Tal1 [PAZAR, ReMap, DoRothEA confidence B]; Pou4f2 [JASPAR, ReMap, DoRothEA confidence C]